Organism: Pontibacillus litoralis JSM 072002. Proteins placed by automatic annotation (unreviewed entries).

Sub-pathway: L-glutamate 5-semialdehyde from L-glutamate
Step 1 of 2: glutamate 5-kinase (EC 2.7.2.11). Genes: proB (N784_02790, A0A0A5G1T9)
  L-glutamate + ATP = L-glutamyl 5-phosphate + ADP [RHEA:14877]
Step 2 of 2: glutamate-5-semialdehyde dehydrogenase (EC 1.2.1.41). Genes: proA (N784_02765, A0A0A5G4U7)
  L-glutamate 5-semialdehyde + phosphate + NADP(+) = L-glutamyl 5-phosphate + NADPH + H(+) [RHEA:19541]

Sub-pathway: L-glutamate 5-semialdehyde from L-ornithine
Step 1 of 1: ornithine aminotransferase (EC 2.6.1.13). Genes: rocD (N784_14330, A0A0A5G9I8)
  a 2-oxocarboxylate + L-ornithine = L-glutamate 5-semialdehyde + an L-alpha-amino acid [RHEA:13877]

Sub-pathway: L-proline from L-glutamate 5-semialdehyde
Step 1 of 1: pyrroline-5-carboxylate reductase (EC 1.5.1.2). Genes: proC (N784_16480, A0A0A5G7S3)
  L-proline + NADP(+) = (S)-1-pyrroline-5-carboxylate + NADPH + 2 H(+) [RHEA:14109]
  L-proline + NAD(+) = (S)-1-pyrroline-5-carboxylate + NADH + 2 H(+) [RHEA:14105]

Pathway: L-proline biosynthesis (amino-acid biosynthesis) in Pontibacillus litoralis JSM 072002.
